Organism: Phyllostachys edulis
Source: MapMan bin assignment (PLAZA 5.0)

Genes assigned to this bin (1):
- PH02Gene00364

MapMan bin: Amino acid metabolism > biosynthesis > aspartate family > aspartate-derived amino acids > methionine > salvage pathway > methylthioribose kinase (MTK)
Identifier: 4.1.2.2.6.4.2
Parent bin: Amino acid metabolism > biosynthesis > aspartate family > aspartate-derived amino acids > methionine > salvage pathway
